Multi-process regulation > Rop-GTPase regulatory system > small GTPase (ROP)
Ceratophyllum demersum, MapMan bin assignment (PLAZA 5.0)

Identifier: 27.4.1
Parent bin: Multi-process regulation > Rop-GTPase regulatory system

Genes assigned to this bin (5):
- CDE02G2703
- CDE04G1015
- CDE05G1636
- CDE10G0185
- CDE05G3001
